One subsystem of EMBL GEMs Croceibacter atlanticus HTCC2559, a genome-scale metabolic model of Croceibacter atlanticus HTCC2559: 6 reactions and 8 genes.
The model file names no subsystems; reactions are grouped by the subsystem or pathway that their identifiers have in BiGG, VMH, KEGG or MetaCyc, so a group may be only a fragment of its pathway.

1. Isocitrate lyase, EC 4.1.3.1
   Isocitrate -> Glyoxylate + Succinate  (cytosol)
   Genes: CA2559_RS12145

2. Malate synthase, EC 2.3.3.9
   Acetyl-CoA + Glyoxylate + H2O -> CoA + H+ + L-Malate  (cytosol)
   Genes: aceB

3. Malic enzyme (NADP), EC 1.1.1.40
   L-Malate + NADP+ -> CO2 + NADPH + Pyruvate  (cytosol)
   Genes: CA2559_RS01240

4. Inorganic diphosphatase, EC 3.6.1.1
   H2O + Diphosphate -> H+ + 2 Phosphate  (cytosol)
   Genes: surE or CA2559_RS05955 or WP_013188385.1 or CA2559_RS11755

5. Inorganic triphosphatase, EC 3.6.1.25
   H2O + Inorganic triphosphate -> H+ + Phosphate + Diphosphate  (cytosol)
   Genes: surE or CA2559_RS11755

6. Phosphoenolpyruvate carboxykinase, EC 4.1.1.49
   ATP + Oxaloacetate -> ADP + CO2 + Phosphoenolpyruvate  (cytosol)
   Genes: pckA

Genes: CA2559_RS12145, aceB, CA2559_RS01240, surE, CA2559_RS05955, WP_013188385.1, CA2559_RS11755, pckA

Subsystem: Anaplerotic Reactions